Organism: Vibrio genomosp. F6 str. FF-238. Proteins placed by automatic annotation (unreviewed entries).

Member: nitrite reductase (cytochrome; ammonia-forming) (EC 1.7.2.2). Genes: nrfA (A130_06125, A0A1E5CWM3)
  6 Fe(III)-[cytochrome c] + NH4(+) + 2 H2O = 6 Fe(II)-[cytochrome c] + nitrite + 8 H(+) [RHEA:13089]
Other members. Genes: A130_07395 (A0A1E5CS59)

Pathway: nitrate reduction (assimilation) (nitrogen metabolism) in Vibrio genomosp. F6 str. FF-238.
